Organism: Triticum aestivum
Source: MapMan bin assignment (PLAZA 5.0)

Genes assigned to this bin (3):
- LOC123149735 (serine/threonine-protein kinase ATR)
- LOC123159745 (serine/threonine-protein kinase ATR)
- LOC123171555 (serine/threonine-protein kinase ATR)

MapMan bin: DNA damage response > DNA damage sensing and signalling > DNA damage checkpoint activation > ATR-ATRIP DNA damage sensor complex > kinase component ATR
Identifier: 14.1.3.1.1
Parent bin: DNA damage response > DNA damage sensing and signalling > DNA damage checkpoint activation > ATR-ATRIP DNA damage sensor complex
